Organism: Oryza sativa ssp. indica
Source: MapMan bin assignment (PLAZA 5.0)

Genes assigned to this bin (2):
- OsR498G0305903600.01
- OsR498G0306926100.01

MapMan bin: RNA biosynthesis > RNA polymerase II-dependent transcription > RNA polymerase-II assembly and nuclear import > nuclear import factor (GPN3)
Identifier: 15.3.1.5
Parent bin: RNA biosynthesis > RNA polymerase II-dependent transcription > RNA polymerase-II assembly and nuclear import
